Escherichia coli AR_0069

Carbohydrate-active enzymes of this genome, by CAZy family (locus or protein name [GenBank protein]).
Taxonomy ID: 562
Lineage: cellular organisms; Bacteria; Pseudomonadati; Pseudomonadota; Gammaproteobacteria; Enterobacterales; Enterobacteriaceae; Escherichia
Glycoside Hydrolases (GH) in 46 proteins; GlycosylTransferases (GT) in 41 proteins; Carbohydrate Esterases (CE) in 6 proteins; Carbohydrate-Binding Modules (CBM) in 9 proteins

GH1
  AM448_23135 (fragment) [ARA33722.1]
  AM448_04955 [ARA33949.1]
  AM448_05985 [ARA30649.1]
  AM448_10740 [ARA31521.1]
GH2
  AM448_07105 [ARA30857.1]
  AM448_23440 [ARA33777.1]
  AM448_16360 (LacZ) [ARA32521.1]
GH3
  AM448_02085 [ARA29935.1]
  AM448_20780 [ARA33307.1]
GH4
  AM448_24065 [ARA33890.1]
  AM448_10535 (fragment) [ARA31482.1]
  AM448_13020 [ARA31928.1]
GH8
  AM448_09610 [ARA31315.1]
GH13
  AM448_09870 [ARA31360.1]
  AM448_00865 [ARA29731.1]
  AM448_22055 [ARA33529.1]
  AM448_13685 [ARA32053.1]
GH23
  AM448_21150 (EmtA) [ARA33373.1]
  AM448_04255 [ARA30337.1]
  AM448_06365 [ARA30718.1]
  AM448_14520 [ARA32187.1]
  AM448_08735 [ARA31157.1]
GH23+CBM50+CBM50
  AM448_15680 [ARA32401.1]
GH25
  AM448_01925 (fragment) [ARA33935.1]
  AM448_01930 (fragment) [ARA29906.1]
GH31
  AM448_11575 [ARA31665.1]
GH32
  AM448_03250 [ARA30150.1]
GH37
  AM448_09535 (TreF) [ARA31302.1]
  AM448_21170 (TreA) [ARA33377.1]
GH38
  AM448_18265 [ARA32870.1]
GH63
  AM448_07125 [ARA30861.1]
GH65
  AM448_22090 [ARA33536.1]
GH73
  AM448_20650 [ARA33282.1]
GH77
  AM448_08985 [ARA31200.1]
GH102
  AM448_05445 [ARA30556.1]
GH103
  AM448_04875 [ARA30446.1]
GH186
  AM448_20475 (MdoG) [ARA34049.1]
  AM448_22495 (MdoD) [ARA33609.1]
GHnc
  AM448_09865 [ARA31359.1]
  AM448_24335 [ARA34105.1]
  AM448_20730 [ARA33298.1]
GT1
  AM448_20095 [ARA33192.1]
GT2
  AM448_01695 [ARA29861.1]
  AM448_19865 [ARA33157.1]
  AM448_01715 [ARA29865.1]
  AM448_10180 [ARA31417.1]
  AM448_16445 [ARA32536.1]
  AM448_02745 [ARA30057.1]
  AM448_20480 [ARA33250.1]
  AM448_09620 (BcsA) [ARA31317.1]
GT4
  AM448_01670 [ARA29856.1]
  AM448_10210 [ARA31423.1]
  AM448_01600 [ARA29843.1]
  AM448_01640 [ARA29850.1]
  AM448_01620 [ARA29846.1]
GT5
  AM448_09060 [ARA31214.1]
GT8
  AM448_10195 [ARA31420.1]
  AM448_10200 [ARA31421.1]
  AM448_10185 [ARA31418.1]
GT9
  AM448_10215 [ARA31424.1]
  AM448_10165 [ARA31414.1]
  AM448_10170 [ARA31415.1]
GT19
  AM448_15530 [ARA32379.1]
GT20
  AM448_00695 [ARA29702.1]
GT26
  AM448_11130 [ARA31589.1]
GT28
  AM448_15030 [ARA32282.1]
GT30
  AM448_10220 [ARA31425.1]
GT35
  AM448_09055 [ARA31213.1]
  AM448_08990 [ARA31201.1]
GT51
  AM448_15360 [ARA32346.1]
  AM448_07805 [ARA30985.1]
  AM448_04050 [ARA30297.1]
  AM448_08865 [ARA31179.1]
GT56
  AM448_11120 [ARA31587.1]
GT83
  AM448_02760 [ARA30060.1]
GT112
  AM448_01390 [ARA29807.1]
GT119
  AM448_17765 [ARA32782.1]
  AM448_15025 [ARA32281.1]
GT120
  AM448_11125 [ARA31588.1]
GT121
  AM448_10175 [ARA31416.1]
GTnc
  AM448_01625 [ARA29847.1]
  AM448_01705 [ARA29863.1]
CE4+GH153
  AM448_19870 (PgaB) [ARA33158.1]
CE8
  AM448_18490 [ARA32905.1]
CE9
  AM448_17975 [ARA32814.1]
  AM448_07420 [ARA30915.1]
CE11
  AM448_15060 [ARA32288.1]
CEnc
  AM448_14085 [ARA32113.1]
CBM5+CBM5+CBM5+CBM5+CBM5+GH18
  AM448_08455 [ARA31103.1]
CBM34+GH13
  AM448_16655 [ARA32572.1]
CBM48+GH13
  AM448_09070 [ARA31216.1]
  AM448_09075 [ARA31217.1]
CBM50
  AM448_00500 [ARA29666.1]
  AM448_05795 [ARA30612.1]
  AM448_05105 (NlpD) [ARA30489.1]
  AM448_04695 [ARA30416.1]